Organism: Desulfopila aestuarii DSM 18488. Proteins placed by automatic annotation (unreviewed entries).

Sub-pathway: FMN from riboflavin (ATP route)
Step 1 of 1: riboflavin kinase (EC 2.7.1.26); FAD synthase (EC 2.7.7.2). Genes: SAMN02745220_00984 (A0A1M7Y0C9)
  riboflavin + ATP = FMN + ADP + H(+) [RHEA:14357]
  FMN + ATP + H(+) = FAD + diphosphate [RHEA:17237]

Pathway: FMN biosynthesis (cofactor biosynthesis) in Desulfopila aestuarii DSM 18488.
